A KEGG organism pathway
Organism: Sulfodiicoccus acidiphilus (Prokaryotes > Archaea > Thermoproteota > Sulfodiicoccus)
Derived from the reference map by orthology, which does not show that the pathway is active here.

[Reaction sequence 1 (genes listed for only part of it)]
1. D-Glucose 1-phosphate => dTDP-glucose. dTTP + D-Glucose 1-phosphate <=> Diphosphate + dTDP-glucose (R02328, EC 2.7.7.24). Catalysed by glucose-1-phosphate thymidylyltransferase: HS1genome_0049, HS1genome_1856; UDP-N-acetylglucosamine diphosphorylase / glucose-1-phosphate thymidylyltransferase / UDP-N-acetylgalactosamine diphosphorylase / glucosamine-1-phosphate N-acetyltransferase / galactosamine-1-phosphate N-acetyltransferase: HS1genome_0199.
2. dTDP-glucose => dTDP-4-oxo-6-deoxy-D-glucose. Reaction R06513. No gene is listed for this step.
3. dTDP-4-oxo-6-deoxy-D-glucose <=> dTDP-4-dehydro-beta-L-rhamnose (R06514, EC 5.1.3.13). Catalysed by dTDP-4-dehydrorhamnose 3,5-epimerase: HS1genome_1860.
4. dTDP-4-dehydro-beta-L-rhamnose => dTDP-L-rhamnose. dTDP-L-rhamnose + NADP+ <=> dTDP-4-dehydro-beta-L-rhamnose + NADPH + H+ (R02777, EC 1.1.1.133). Catalysed by dTDP-4-dehydrorhamnose reductase: HS1genome_0782, HS1genome_1855.

[Reaction sequence 2 (genes listed for only part of it)]
1. Sedoheptulose 7-phosphate <=> D-glycero-alpha-D-manno-Heptose 7-phosphate (R09769, EC 5.3.1.28). Catalysed by D-sedoheptulose 7-phosphate isomerase: HS1genome_1895.
2. D-glycero-alpha-D-manno-Heptose 7-phosphate => D-glycero-alpha-D-manno-Heptose 1,7-bisphosphate. Reaction R09770. No gene is listed for this step.
3. D-glycero-alpha-D-manno-Heptose 1,7-bisphosphate => D-glycero-alpha-D-manno-Heptose 1-phosphate. D-glycero-alpha-D-manno-Heptose 1,7-bisphosphate + H2O <=> D-glycero-alpha-D-manno-Heptose 1-phosphate + Orthophosphate (R09771, EC 3.1.3.83). Catalysed by D-glycero-D-manno-heptose 1,7-bisphosphate phosphatase: HS1genome_1894.
4. D-glycero-alpha-D-manno-Heptose 1-phosphate => GDP-D-glycero-alpha-D-manno-heptose. Reaction R09772. No gene is listed for this step.

[Further reactions]
* UDP-glucose => UDP-glucuronate. UDP-glucose + H2O + 2 NAD+ <=> UDP-glucuronate + 2 NADH + 2 H+ (R00286, EC 1.1.1.22). Catalysed by UDPglucose 6-dehydrogenase: HS1genome_1888.
* Sedoheptulose 7-phosphate <=> D-glycero-beta-D-manno-Heptose 7-phosphate (R05645, EC 5.3.1.28). Catalysed by D-sedoheptulose 7-phosphate isomerase: HS1genome_1895.
* D-glycero-beta-D-manno-Heptose 1,7-bisphosphate => D-glycero-beta-D-manno-Heptose 1-phosphate. D-glycero-beta-D-manno-Heptose 1,7-bisphosphate + H2O <=> D-glycero-beta-D-manno-Heptose 1-phosphate + Orthophosphate (R05647, EC 3.1.3.82). Catalysed by D-glycero-D-manno-heptose 1,7-bisphosphate phosphatase: HS1genome_1894.
* CDP-3,6-dideoxy-D-glucose <=> CDP-3,6-dideoxy-D-mannose (R04266, EC 5.1.3.10). Catalysed by CDP-paratose 2-epimerase: HS1genome_1891.
* UDP-N-acetyl-2-amino-2-deoxy-D-glucuronate => UDP-2-acetamido-2-deoxy-alpha-D-ribo-hex-3-uluronate. UDP-N-acetyl-2-amino-2-deoxy-D-glucuronate + NAD+ <=> UDP-2-acetamido-2-deoxy-alpha-D-ribo-hex-3-uluronate + NADH + H+ (R10140, EC 1.1.1.335). Catalysed by UDP-N-acetyl-2-amino-2-deoxyglucuronate dehydrogenase: HS1genome_1651.
* D-Mannose 1-phosphate <=> GDP-mannose. GTP + D-Mannose 1-phosphate <=> Diphosphate + GDP-mannose (R00885, EC 2.7.7.13). Catalysed by mannose-1-phosphate guanylyltransferase: HS1genome_0202.
* D-Glucose 1-phosphate <=> UDP-glucose. UTP + D-Glucose 1-phosphate <=> Diphosphate + UDP-glucose (R00289, EC 2.7.7.9). Catalysed by UTP--glucose-1-phosphate uridylyltransferase: HS1genome_1887.
* N-Acetyl-alpha-D-glucosamine 1-phosphate => UDP-N-acetyl-alpha-D-glucosamine. UTP + N-Acetyl-alpha-D-glucosamine 1-phosphate <=> Diphosphate + UDP-N-acetyl-alpha-D-glucosamine (R00416, EC 2.7.7.23). Catalysed by UDP-N-acetylglucosamine diphosphorylase / glucose-1-phosphate thymidylyltransferase / UDP-N-acetylgalactosamine diphosphorylase / glucosamine-1-phosphate N-acetyltransferase / galactosamine-1-phosphate N-acetyltransferase: HS1genome_0199.

This pathway is O-Antigen nucleotide sugar biosynthesis - Sulfodiicoccus acidiphilus.
KEGG pathway sacd00541
Class: Metabolism > Glycan biosynthesis and metabolism
